Protein lipoylation via endogenous pathway in Sphingomonas alpina

Class: Protein modification. Proteins placed by automatic annotation (unreviewed entries).

Sub-pathway: protein N(6)-(lipoyl)lysine from octanoyl-[acyl-carrier-protein]
Step 1 of 2: lipoyl(octanoyl) transferase (EC 2.3.1.181). Genes: lipB (H3Z74_14685, A0A7H0LEB9)
  octanoyl-[ACP] + L-lysyl-[protein] = N(6)-octanoyl-L-lysyl-[protein] + holo-[ACP] + H(+) [RHEA:17665]
Step 2 of 2: lipoyl synthase (EC 2.8.1.8). Genes: lipA (H3Z74_09030, A0A7H0LNL7)
  [[Fe-S] cluster scaffold protein carrying a second [4Fe-4S](2+) cluster] + N(6)-octanoyl-L-lysyl-[protein] + 2 oxidized [2Fe-2S]-[ferredoxin] + 2 S-adenosyl-L-methionine + 4 H(+) = [[Fe-S] cluster scaffold protein] + N(6)-[(R)-dihydrolipoyl]-L-lysyl-[protein] + 4 Fe(3+) + 2 hydrogen sulfide + 2 5'-deoxyadenosine + 2 L-methionine + 2 reduced [2Fe-2S]-[ferredoxin] [RHEA:16585]
